Pentose phosphate pathway in Streptomyces massiliensis AP10
Subsystem of AGORA2 Streptomyces massiliensis AP10, a genome-scale metabolic model of Streptomyces massiliensis AP10, version 2.01. It holds 18 reactions and 20 genes.

reaction | equation | compartment | EC | gene rule | PMID
2-Deoxy-D-ribose-5-phosphate acetaldehyde-lyase | 2-deoxy-D-ribose 5-phosphate(2-) <=> Acetaldehyde + Glyceraldehyde 3-phosphate | cytosol | 4.1.2.4 | Streptomyces_massiliensis_AP10.RAST.CDS.6496 | -
Transaldolase | Glyceraldehyde 3-phosphate + Sedoheptulose 7-phosphate <=> D-Erythrose 4-phosphate + D-Fructose 6-phosphate | cytosol | 2.2.1.2 | Streptomyces_massiliensis_AP10.RAST.CDS.3203 | -
Sedoheptulose 1,7-bisphosphate D-glyceraldehyde-3-phosphate-lyase | Sedoheptulose 1,7-bisphosphate <=> Dihydroxyacetone phosphate + D-Erythrose 4-phosphate | cytosol | 4.1.2.13 | Streptomyces_massiliensis_AP10.RAST.CDS.154 | -
Transketolase | D-Erythrose 4-phosphate + D-xylulose 5-phosphate(2-) <=> D-Fructose 6-phosphate + Glyceraldehyde 3-phosphate | cytosol | 2.2.1.1 | Streptomyces_massiliensis_AP10.RAST.CDS.5242 or Streptomyces_massiliensis_AP10.RAST.CDS.3204 | -
Transketolase | alpha-D-Ribose 5-phosphate + D-xylulose 5-phosphate(2-) <=> Glyceraldehyde 3-phosphate + Sedoheptulose 7-phosphate | cytosol | 2.2.1.1 | Streptomyces_massiliensis_AP10.RAST.CDS.3204 or Streptomyces_massiliensis_AP10.RAST.CDS.5242 | -
ATPSedoheptulose 7-phosphate 1-phosphotransferase | ATP + Sedoheptulose 7-phosphate => ADP + H+ + Sedoheptulose 1,7-bisphosphate | cytosol | 2.7.1.11 | Streptomyces_massiliensis_AP10.RAST.CDS.5433 | -
D-Glucono-1,5-lactone lactonohydrolase | Gluconolactone + H2O <=> D-gluconate + H+ | cytosol | 3.1.1.17 | Streptomyces_massiliensis_AP10.RAST.CDS.1283 | -
Gluconate dehydratase | D-gluconate => 2-Dehydro-3-deoxy-D-gluconate + H2O | cytosol | 4.2.1.39 | Streptomyces_massiliensis_AP10.RAST.CDS.6334 or Streptomyces_massiliensis_AP10.RAST.CDS.2156 or Streptomyces_massiliensis_AP10.RAST.CDS.3659 | -
gluconokinase | ATP + D-gluconate => 6-Phospho-D-gluconate + ADP + H+ | cytosol | 2.7.1.12 | Streptomyces_massiliensis_AP10.RAST.CDS.5932 | -
Phosphogluconate Dehydrogenase | 6-Phospho-D-gluconate + NADP+ => CO2 + NADPH + D-ribulose 5-phosphate(2-) | cytosol | 1.1.1.351, 1.1.1.44 | Streptomyces_massiliensis_AP10.RAST.CDS.3322 or Streptomyces_massiliensis_AP10.RAST.CDS.5224 | -
Ribulose 5-Phosphate 3-Epimerase | D-ribulose 5-phosphate(2-) <=> D-xylulose 5-phosphate(2-) | cytosol | 5.1.3.1 | Streptomyces_massiliensis_AP10.RAST.CDS.7327 | -
D-Xylulose 5-phosphate D-glyceraldehyde-3-phosphate-lyase | phosphate + D-xylulose 5-phosphate(2-) => Acetyl phosphate + Glyceraldehyde 3-phosphate + H2O | cytosol | 4.1.2.22 | Streptomyces_massiliensis_AP10.RAST.CDS.5479 | -
Ribose-5-Phosphate Isomerase | alpha-D-Ribose 5-phosphate <=> D-ribulose 5-phosphate(2-) | cytosol | 5.3.1.6 | Streptomyces_massiliensis_AP10.RAST.CDS.2878 | -
phosphogluconate dehydrogenase, NAD-dependent | 6-Phospho-D-gluconate + NAD+ => CO2 + NADH + D-ribulose 5-phosphate(2-) | cytosol | - | Streptomyces_massiliensis_AP10.RAST.CDS.5224 or Streptomyces_massiliensis_AP10.RAST.CDS.3322 | -
beta-D-Glucose-6-phosphateNADP+ 1-oxoreductase | beta-D-glucose 6-phosphate + NADP+ <=> 6-phospho-D-glucono-1,5-lactone + H+ + NADPH | cytosol | 1.1.1.49 | Streptomyces_massiliensis_AP10.RAST.CDS.3202 | -
glucose 6-phosphate dehydrogenase | D-Glucose 6-phosphate + NADP+ => 6-phospho-D-glucono-1,5-lactone + H+ + NADPH | cytosol | - | Streptomyces_massiliensis_AP10.RAST.CDS.3202 | -
Phosphoribosylpyrophosphate Synthetase | ATP + alpha-D-Ribose 5-phosphate <=> AMP + H+ + 5-Phospho-alpha-D-ribose 1-diphosphate | cytosol | 2.7.6.1 | Streptomyces_massiliensis_AP10.RAST.CDS.1181 or Streptomyces_massiliensis_AP10.RAST.CDS.1158 | -
Xylulokinase | ATP + D-xylulose => ADP + H+ + D-xylulose 5-phosphate(2-) | cytosol | 2.7.1.17 | Streptomyces_massiliensis_AP10.RAST.CDS.5566 | -

Genes: Streptomyces_massiliensis_AP10.RAST.CDS.6496, Streptomyces_massiliensis_AP10.RAST.CDS.154, Streptomyces_massiliensis_AP10.RAST.CDS.1283, Streptomyces_massiliensis_AP10.RAST.CDS.3202, Streptomyces_massiliensis_AP10.RAST.CDS.6334, Streptomyces_massiliensis_AP10.RAST.CDS.2156, Streptomyces_massiliensis_AP10.RAST.CDS.3659, Streptomyces_massiliensis_AP10.RAST.CDS.3322, Streptomyces_massiliensis_AP10.RAST.CDS.5224, Streptomyces_massiliensis_AP10.RAST.CDS.5932, Streptomyces_massiliensis_AP10.RAST.CDS.5433, Streptomyces_massiliensis_AP10.RAST.CDS.1181, Streptomyces_massiliensis_AP10.RAST.CDS.1158, Streptomyces_massiliensis_AP10.RAST.CDS.7327, Streptomyces_massiliensis_AP10.RAST.CDS.2878, Streptomyces_massiliensis_AP10.RAST.CDS.3203, Streptomyces_massiliensis_AP10.RAST.CDS.3204, Streptomyces_massiliensis_AP10.RAST.CDS.5242, Streptomyces_massiliensis_AP10.RAST.CDS.5479, Streptomyces_massiliensis_AP10.RAST.CDS.5566